# Ubiquinone and other terpenoid-quinone biosynthesis - Enterococcus dispar
KEGG pathway eds00130
Organism: Enterococcus dispar (Prokaryotes > Bacteria > Bacilli > Enterococcus)
Projected from a reference pathway through KEGG orthologs, so not all of it need apply to this organism.
Class: Metabolism > Metabolism of cofactors and vitamins

[Reactions]
* 1,4-Dihydroxy-2-naphthoate + all-trans-Polyprenyl diphosphate => Demethylmenaquinol. all-trans-Polyprenyl diphosphate + 1,4-Dihydroxy-2-naphthoate <=> Demethylmenaquinol + Diphosphate + CO2 (R10757, EC 2.5.1.74). Catalysed by 1,4-dihydroxy-2-naphthoate polyprenyltransferase: PML78_08460.
* Phylloquinone => Phylloquinol. Phylloquinone + NADH + H+ <=> Phylloquinol + NAD+ (R03816, EC 1.6.5.2). Catalysed by NAD(P)H dehydrogenase (quinone): PML78_08395.
* Menaquinone => Menaquinol. Menaquinone + H+ + NADH <=> Menaquinol + NAD+ (R02964, EC 1.6.5.2). Catalysed by NAD(P)H dehydrogenase (quinone): PML78_08395.
